Alternate Carbon Metabolism in Arenibacter algicola SMS7
Subsystem of EMBL GEMs Arenibacter algicola SMS7, a genome-scale metabolic model of Arenibacter algicola SMS7. It holds 93 reactions and 80 genes.
The model file names no subsystems; reactions are grouped by the subsystem or pathway that their identifiers have in BiGG, VMH, KEGG or MetaCyc, so a group may be only a fragment of its pathway.

reaction | equation | compartment | EC | gene rule | PMID
2hh24dd hydratase | H2O + 2-Hydroxyhepta-2-4-dienedioate => 2,4-Dihydroxyhept-2-enedioate | cytosol | - | WP_093979431.1 | -
2,4-dihydroxyhept-2-ene-1,7-dioic acid aldolase | 2,4-Dihydroxyhept-2-enedioate => Pyruvate + Succinic semialdehyde | cytosol | 4.1.2.52 | WP_093979631.1 and WP_093980484.1 | -
2-dehydro-3-deoxy-6-phosphogalactonate aldolase | 2-Dehydro-3-deoxy-D-galactonate 6-phosphate <=> Glyceraldehyde 3-phosphate + Pyruvate | cytosol | 4.1.2.55 | - | -
Tagatose-bisphosphate aldolase | D-Tagatose 1,6-biphosphate <=> Dihydroxyacetone phosphate + Glyceraldehyde 3-phosphate | cytosol | 4.1.2.40 | - | -
Alkaline phosphatase | Dihydroxyacetone phosphate + H2O => Dihydroxyacetone + Phosphate | cytosol | 3.1.3.2 | WP_093979943.1 | -
L-fuculose 1-phosphate aldolase | L-Fuculose 1-phosphate <=> Dihydroxyacetone phosphate + L-Lactaldehyde | cytosol | 4.1.2.17 | - | -
Glycerol-3-phosphate dehydrogenase (NADP) | Glycerol 3-phosphate + NADP+ <=> Dihydroxyacetone phosphate + H+ + NADPH | cytosol | 1.1.1.94 | WP_031445738.1 | -
Lactaldehyde dehydrogenase | H2O + L-Lactaldehyde + NAD+ => 2 H+ + L-Lactate + NADH | cytosol | 1.2.1.22 | WP_093977172.1 or WP_093980469.1 | -
Lacaldehyde reductase (S-propane-1,2-diol forming) | H+ + L-Lactaldehyde + NADH <=> (S)-Propane-1,2-diol + NAD+ | cytosol | 1.1.1.77 | WP_093978262.1 or WP_093978818.1 or WP_093979077.1 | -
5-dehydro-D-gluconate reductase | 5-Dehydro-D-gluconate + H+ + NADPH <=> D-Gluconate + NADP+ | cytosol | 1.1.1.69 | WP_031442661.1 | -
Gluconokinase | ATP + D-Gluconate => 6-Phospho-D-gluconate + ADP + H+ | cytosol | 2.7.1.12 | WP_093980189.1 | -
Arabinose-5-phosphate isomerase | D-Ribulose 5-phosphate <=> D-Arabinose 5-phosphate | cytosol | 5.3.1.13 | WP_093978758.1 | -
Alpha-amylase (periplasm) | 1,4-alpha-D-glucan => Maltohexaose | periplasm | - | WP_093977323.1 or WP_093980235.1 | -
N-acetylmuramate 6-phosphate hydrolase | N-acetylmuramate 6-phosphate + H2O => N-Acetyl-D-glucosamine 6-phosphate + D-Lactate | cytosol | 4.2.1.126 | WP_093979223.1 | -
N-acetylglucosamine-6-phosphate deacetylase | N-Acetyl-D-glucosamine 6-phosphate + H2O => Acetate + D-Glucosamine 6-phosphate | cytosol | 3.5.1.25 | WP_093976827.1 | -
Glucosamine-6-phosphate deaminase | D-Glucosamine 6-phosphate + H2O => D-Fructose 6-phosphate + Ammonium | cytosol | 3.5.99.6 | WP_093976907.1 | -
D-fructose 6-phosphate phosphatase | D-Fructose 6-phosphate + H2O => D-Fructose + Phosphate | cytosol | - | WP_031444755.1 | -
Hexokinase (D-fructose:ATP) | ATP + D-Fructose => ADP + D-Fructose 6-phosphate + H+ | cytosol | 2.7.1.4 | WP_093977499.1 or WP_093978934.1 or WP_093979010.1 | -
Mannose-6-phosphate isomerase | D-Mannose 6-phosphate <=> D-Fructose 6-phosphate | cytosol | 5.3.1.8 | WP_031444812.1 | -
Xylose isomerase | D-Glucose <=> D-Fructose | cytosol | 5.3.1.5 | WP_093978293.1 | -
N-Acetylneuraminate lyase | N-Acetylneuraminate => N-Acetyl-D-mannosamine + Pyruvate | cytosol | 4.1.3.3 | WP_093979738.1 | -
Alcohol dehydrogenase (methanol) | Methanol + NAD+ <=> Formaldehyde + H+ + NADH | cytosol | 1.1.1.244 | WP_093978818.1 | -
Alcohol dehydrogenase (glycerol) | D-Glyceraldehyde + H+ + NADH <=> Glycerol + NAD+ | cytosol | 1.1.1.72 | WP_093978262.1 or WP_093978818.1 | -
Glycerol kinase | ATP + Glycerol => ADP + Glycerol 3-phosphate + H+ | cytosol | 2.7.1.30 | WP_093977327.1 | -
Glycerol-3-phosphatase | Glycerol 3-phosphate + H2O => Glycerol + Phosphate | cytosol | 3.1.3.21 | WP_031444755.1 | -
Alcohol dehydrogenase (butanol) | NAD+ + Butanol <=> Butanal + H+ + NADH | cytosol | 1.1.1, 1.1.1.- | WP_093978262.1 or WP_093978818.1 | -
Aldehyde dehydrogenase (butanal, NAD) | Butanal + H2O + NAD+ => Butyrate (n-C4:0) + 2 H+ + NADH | cytosol | - | WP_093977172.1 | -
Aldehyde dehydrogenase (phenylacetaldehyde, NAD) | H2O + NAD+ + Phenylacetaldehyde <=> 2 H+ + NADH + Phenylacetic acid | cytosol | 1.2.1.5 | WP_093979834.1 | -
Aldehyde dehydrogenase (propanal, NADP) | H2O + NADP+ + Propanal => 2 H+ + NADPH + Propionate (n-C3:0) | cytosol | - | WP_093980469.1 | -
Acetate-CoA ligase (ADP-forming) | ATP + CoA + Propionate (n-C3:0) => ADP + Phosphate + Propanoyl-CoA | cytosol | 6.2.1.13 | WP_093979214.1 | -
Phosphate acetyltransferase | Phosphate + Propanoyl-CoA => CoA + Propanoyl phosphate | cytosol | 2.3.1.8 | WP_093979355.1 | -
Propionate kinase | ADP + Propanoyl phosphate <=> ATP + Propionate (n-C3:0) | cytosol | 2.7.2.15 | WP_093978442.1 or WP_093979354.1 | -
Altronate hydrolase | D-Altronate => 2-Dehydro-3-deoxy-D-gluconate + H2O | cytosol | 4.2.1.7 | WP_093977959.1 or WP_093980126.1 | -
2-dehydro-3-deoxygluconokinase | 2-Dehydro-3-deoxy-D-gluconate + ATP => 2-Dehydro-3-deoxy-D-gluconate 6-phosphate + ADP + H+ | cytosol | 2.7.1.45 | WP_093976905.1 | -
L-fucose isomerase | D Arabinose <=> D-Ribulose | cytosol | 5.3.1.3 | WP_093978003.1 or WP_093980565.1 | -
L-arabinose isomerase | L-Arabinose <=> L-Ribulose | cytosol | 5.3.1.4 | - | -
L-ribulokinase (L-ribulose) | ATP + L-Ribulose => ADP + H+ + L-Ribulose 5-phosphate | cytosol | 2.7.1.16 | WP_093978004.1 | -
L-ribulose-phosphate 4-epimerase | L-Ribulose 5-phosphate <=> D-Xylulose 5-phosphate | cytosol | 5.1.3.4 | - | -
3,5-cyclic-nucleotide phosphodiesterase | H2O + Cyclic diguanosine monophosphate => H+ + 5-Phosphoguanylyl(3->5)guanosine | cytosol | - | WP_093978944.1 or WP_093978978.1 or WP_093978992.1 or WP_093980297.1 | -
Deoxyribokinase | ATP + Deoxyribose => 2-Deoxy-D-ribose 5-phosphate + ADP + H+ | cytosol | 2.7.1.15 | - | -
Deoxyribose-phosphate aldolase | 2-Deoxy-D-ribose 5-phosphate => Acetaldehyde + Glyceraldehyde 3-phosphate | cytosol | 4.1.2.4 | WP_093977624.1 | -
Aldehyde dehydrogenase (acetaldehyde, NAD) | Acetaldehyde + H2O + NAD+ => Acetate + 2 H+ + NADH | cytosol | 1.2.1.5 | WP_031442229.1 or WP_093977172.1 or WP_093977496.1 or WP_093979077.1 or WP_093979825.1 or WP_093980469.1 | -
Aldehyde dehydrogenase (acetaldehyde, NADP) | Acetaldehyde + H2O + NADP+ => Acetate + 2 H+ + NADPH | cytosol | 1.2.1.5 | WP_093980469.1 | -
L-fucose isomerase | L-Fucose <=> L-fuculose | cytosol | 5.3.1.3 | WP_093978003.1 | -
L-fuculokinase | ATP + L-fuculose => ADP + L-Fuculose 1-phosphate + H+ | cytosol | 2.7.1.51 | - | -
Galactonate dehydratase | D-Galactonate => 2-Dehydro-3-deoxy-D-galactonate + H2O | cytosol | 4.2.1.6 | WP_093977753.1 | -
2-dehydro-3-deoxygalactonokinase | 2-Dehydro-3-deoxy-D-galactonate + ATP => 2-Dehydro-3-deoxy-D-galactonate 6-phosphate + ADP + H+ | cytosol | 2.7.1.58 | WP_093978221.1 | -
A-galactosidase (melibiose) | H2O + Melibiose => D-Galactose + D-Glucose | cytosol | 3.2.1.22 | WP_093978790.1 | -
Galactokinase | ATP + D-Galactose <=> ADP + Alpha-D-Galactose 1-phosphate + H+ | cytosol | 2.7.1.6 | WP_093979382.1 | -
UDPglucose--hexose-1-phosphate uridylyltransferase | Alpha-D-Galactose 1-phosphate + UDPglucose <=> D-Glucose 1-phosphate + UDPgalactose | cytosol | 2.7.7.12 | WP_093979383.1 | -
Phosphoglucomutase | D-Glucose 1-phosphate <=> D-Glucose 6-phosphate | cytosol | 5.4.2.5 | WP_093976862.1 or WP_093978931.1 | -
UDPglucose 4-epimerase | UDPglucose <=> UDPgalactose | cytosol | 5.1.3.2 | WP_093977358.1 or WP_093978359.1 or WP_093979064.1 or WP_093979100.1 or WP_093979107.1 | -
Glucarate dehydratase | D-Glucarate => 5-Dehydro-4-deoxy-D-glucarate + H2O | cytosol | 4.2.1.40 | - | -
5-dehydro-4-deoxyglucarate aldolase | 5-Dehydro-4-deoxy-D-glucarate => 2-Hydroxy-3-oxopropanoate + Pyruvate | cytosol | 4.1.2.20 | WP_093979631.1 or WP_093980484.1 | -
Hydroxypyruvate isomerase | Hydroxypyruvate <=> 2-Hydroxy-3-oxopropanoate | cytosol | 5.3.1.22 | WP_031446288.1 | -
Galactitol-1-phosphate dehydrogenase | Galactitol 1-phosphate + NAD+ <=> H+ + NADH + D-Tagatose 6-phosphate | cytosol | 1.1.1.251, 1.1.1. | WP_093979065.1 | -
Phosphofructokinase | ATP + D-Tagatose 6-phosphate => ADP + H+ + D-Tagatose 1,6-biphosphate | cytosol | 2.7.1.56 | WP_031444987.1 or WP_093978440.1 or WP_093979358.1 | -
Glucuronate isomerase (D-glucuronate) | D-Glucuronate <=> D-Fructuronate | cytosol | 5.3.1.12 | WP_093978268.1 | -
Mannonate oxidoreductase | D-Mannonate + NAD+ <=> D-Fructuronate + H+ + NADH | cytosol | 1.1.1.57 | - | -
Glucuronate isomerase (D-galacturonate) | D-Galacturonate <=> D-Tagaturonate | cytosol | 5.3.1.12 | WP_093978268.1 | -
Tagaturonate reductase | D-Altronate + NAD+ <=> H+ + NADH + D-Tagaturonate | cytosol | 1.1.1.58 | WP_093980519.1 | -
Hydroxypyruvate reductase (NADH) | H+ + Hydroxypyruvate + NADH => (R)-Glycerate + NAD+ | cytosol | 1.1.1.81 | WP_031444132.1 or WP_093978439.1 or WP_093979513.1 or WP_093979632.1 | -
Ketoinositol reductase | Myo-Inositol + NADP+ <=> H+ + NADPH + 2-Inosose | cytosol | - | WP_093977664.1 or WP_093978255.1 | -
B-galactosidase | H2O + Lactose => D-Galactose + D-Glucose | cytosol | 3.2.1.23 | WP_093977727.1 | -
B-galactosidase | H2O + Lactose => D-Galactose + D-Glucose | periplasm | 3.2.1.23 | WP_093977727.1 | -
2-methylcitrate dehydratase | 2-Methylcitrate => Cis-2-Methylaconitate + H2O | cytosol | 4.2.1.79 | - | -
2-methylisocitrate dehydratase | Cis-2-Methylaconitate + H2O <=> Methylisocitrate | cytosol | 4.2.1.99 | WP_093978973.1 | -
Maltodextrin glucosidase (maltoheptaose) | H2O + Maltoheptaose => D-Glucose + Maltohexaose | cytosol | 3.2.1.20 | WP_093978790.1 | -
Maltodextrin glucosidase (maltohexaose) | H2O + Maltohexaose => D-Glucose + Maltopentaose | cytosol | 3.2.1.20 | WP_093978790.1 | -
Maltodextrin glucosidase (maltopentaose) | H2O + Maltopentaose => D-Glucose + Maltotetraose | cytosol | 3.2.1.74 | WP_093978790.1 | -
Maltodextrin glucosidase (maltotetraose) | H2O + Maltotetraose => D-Glucose + Maltotriose | cytosol | - | WP_093978790.1 | -
Maltodextrin glucosidase (maltotriose) | H2O + Maltotriose => D-Glucose + Maltose | cytosol | 3.2.1.20 | WP_093978790.1 | -
Methylmalonyl-CoA mutase | Succinyl-CoA => (S)-Methylmalonyl-CoA | cytosol | - | WP_093978712.1 | -
Methylmalonyl-CoA decarboxylase | H+ + (S)-Methylmalonyl-CoA => CO2 + Propanoyl-CoA | cytosol | 4.1.1.9 | - | -
Methylmalonyl-CoA epimerase | (R)-Methylmalonyl-CoA <=> (S)-Methylmalonyl-CoA | cytosol | 5.1.99.1 | WP_093977737.1 | -
Methylmalonyl-CoA mutase | Succinyl-CoA => (R)-Methylmalonyl-CoA | cytosol | 5.4.99.2 | WP_093978712.1 | -
D-mannonate hydrolyase | D-Mannonate => 2-Dehydro-3-deoxy-D-gluconate + H2O | cytosol | 4.2.1.8 | WP_031445005.1 | -
3-oxoacid CoA-transferase (Succinyl-CoA: 3-methylbutanoate) | Succinyl-CoA + 3-Methylbutanoic acid <=> Succinate + Isovaleryl-CoA | cytosol | - | - | -
4-methyl-2-oxopentaoate dehydrogenase (ferredoxin) | 4-Methyl-2-oxopentanoate + CoA + Ferredoxin (oxidized form 4:2) <=> CO2 + H+ + Isovaleryl-CoA + Ferredoxin (reduced form 4:2) | cytosol | - | - | -
3-methyl-2-oxopentanoate dehydrogenase (ferredoxin) | (S)-3-Methyl-2-oxopentanoate + CoA + Ferredoxin (oxidized form 4:2) <=> CO2 + H+ + 2-Methylbutanoyl-CoA + Ferredoxin (reduced form 4:2) | cytosol | - | - | -
2-oxopent-4-enoate hydratase | H2O + 2-Oxopent-4-enoate => 4-Hydroxy-2-oxopentanoate | cytosol | 4.2.1.80 | WP_093979431.1 | -
4-hydroxy-2-oxopentanoate aldolase | 4-Hydroxy-2-oxopentanoate => Acetaldehyde + Pyruvate | cytosol | 4.1.3.39 | - | -
Phosphoglycolate phosphatase | 2-Phosphoglycolate + H2O => Glycolate + Phosphate | cytosol | 3.1.3.18 | WP_093977049.1 | -
Phosphomannomutase | D-Mannose 1-phosphate <=> D-Mannose 6-phosphate | cytosol | 5.4.2.8 | WP_093980113.1 or WP_093980668.1 | -
Mannose 6-phosphate phosphatase | H2O + D-Mannose 6-phosphate => D-Mannose + Phosphate | cytosol | - | WP_031444755.1 | -
Hexokinase (D-mannose:ATP) | ATP + D-Mannose => ADP + H+ + D-Mannose 6-phosphate | cytosol | 2.7.1.7 | - | -
Trehalose-6-phosphate hydrolase | H2O + Alpha,alpha'-Trehalose 6-phosphate => D-Glucose 6-phosphate + D-Glucose | cytosol | 3.2.1.93 | WP_093977323.1 | -
Xylose isomerase | D-Xylose <=> D-Xylulose | cytosol | 5.3.1.5 | WP_093978293.1 | -
Xylulokinase | ATP + D-Xylulose => ADP + H+ + D-Xylulose 5-phosphate | cytosol | 2.7.1.17 | WP_093977588.1 or WP_093978004.1 or WP_093978292.1 | -
L-xylulokinase | ATP + L-Xylulose => ADP + H+ + L-Xylulose 5-phosphate | cytosol | 2.7.1.53 | WP_093978004.1 | -
L-xylulose 5-phosphate 3-epimerase | L-Xylulose 5-phosphate => L-Ribulose 5-phosphate | cytosol | 5.1.3.22 | - | -
Ribose 5-phosphate phosphatase | H2O + Alpha-D-Ribose 5-phosphate => Phosphate + D-Ribose | cytosol | - | WP_031444755.1 | -
Ribokinase | ATP + D-Ribose => ADP + H+ + Alpha-D-Ribose 5-phosphate | cytosol | 2.7.1.15 | - | -